Pathway: beta-Lactam resistance - Amycolatopsis thermalba
KEGG pathway athm01501
Organism: Amycolatopsis thermalba (Prokaryotes > Bacteria > Actinomycetota > Amycolatopsis)
Genes are placed on KEGG's reference pathway by orthology. The organism may not use every step.
Only part of this genome's gene assignments is listed here.
Class: Human Diseases > Drug resistance: antimicrobial

The beta-lactam antibiotics are the most widely used group of antibiotics, which exert their effect by interfering with the structural crosslinking of peptidoglycans in bacterial cell walls. Over the past decades, a rapid increase in the number of beta-lactam-resistant clinical isolates is observed. Bacterial resistance to beta-lactam antibiotics can be achieved by any of the following strategies: producing inactivating enzymes called beta-lactamases, altering the beta-lactam targets of penicillin-binding proteins (PBPs), reducing transport of beta-lactams into the periplasmic space via changes in porins, and using the mechanisms for exclusion of beta-lactams by way of efflux pumps. Resistance may result from intrinsic properties of organisms, through gene mutations, and through plasmid- and transposon-specified genes.

## Interactions and regulation (reference wiring, genes placed by orthology)
- beta-Lactam antibiotics inhibits L1857_15385 [ftsI].

## Genes
- L1857_04480: glycoside hydrolase family 3 protein [K01207; EC 3.2.1.52]
- L1857_35175: glycoside hydrolase family 3 protein [K01207; EC 3.2.1.52]
- L1857_15385: penicillin-binding protein 2 [K03587; EC 3.4.16.4]
